Type VII secretion system in Plantactinospora BB1

Genome GCF_003030385.1 (Actinomycetota); 2 of 11 orthologous groups present.

- EccB, Type VII secretion system protein EccB (COG6049): C6W10_RS28735 (WP_107262199.1, 468 aa)
- EccC, Type VII secretion system protein EccC (COG6062): C6W10_RS07140 (WP_107257363.1, 1326 aa)
Not found in this genome: EccA (COG1223), EccE (COG6050), EspE (COG6052), EspF (COG6053), EspG (COG6054), EspH (COG6055), EspJ (COG6056), EspK (COG6057), EssA (COG6051)
